# Protein export - Candidatus Westeberhardia cardiocondylae
KEGG pathway wca03060
Organism: Candidatus Westeberhardia cardiocondylae (Prokaryotes > Bacteria > Enterobacteria > Westeberhardia)
Projected from a reference pathway through KEGG orthologs, so not all of it need apply to this organism.
Only part of this genome's gene assignments is listed here.
Class: Genetic Information Processing > Folding, sorting and degradation

Genes
- secA (WEOB_154): preprotein translocase subunit SecA [K03070; EC 7.4.2.8]
- secE (WEOB_115): preprotein translocase subunit SecE [K03073]
- secG (WEOB_197): preprotein translocase subunit SecG [K03075]
- secY (WEOB_101): preprotein translocase subunit SecY [K03076]
- lepB (WEOB_151): signal peptidase I [K03100; EC 3.4.21.89]
- lspA (WEOB_414): signal peptidase II [K03101; EC 3.4.23.36]
- yajC (WEOB_169): preprotein translocase subunit YajC [K03210]
- yidC (WEOB_303): YidC/Oxa1 family membrane protein insertase [K03217]
